Organism: Miscanthus sinensis
Source: MapMan bin assignment (PLAZA 5.0)

Genes assigned to this bin (1):
- Misin07G533900

MapMan bin: Carbohydrate metabolism > starch metabolism > biosynthesis > starch synthase activities > starch synthase (SS5)
Identifier: 3.2.2.4.5
Parent bin: Carbohydrate metabolism > starch metabolism > biosynthesis > starch synthase activities
